Protein modification > phosphorylation > TKL protein kinase activities > WAK/WAKL protein kinase
Solanum tuberosum, MapMan bin assignment (Mercator4 v7, UniTato)

Identifier: 18.4.1.24
Parent bin: Protein modification > phosphorylation > TKL protein kinase activities

Genes assigned to this bin (29):
Soltu.DM.09G001730, Soltu.DM.11G025150, Soltu.DM.07G002380, Soltu.DM.09G009220, Soltu.DM.09G008330, Soltu.DM.02G029720, Soltu.DM.10G019560, Soltu.DM.10G019540, Soltu.DM.11G025170, Soltu.DM.01G039820, Soltu.DM.09G008370, Soltu.DM.10G019480, Soltu.DM.09G000300, Soltu.DM.09G009260, Soltu.DM.10G019550, Soltu.DM.09G009230, Soltu.DM.07G002340, Soltu.DM.09G008340, Soltu.DM.09G009180, Soltu.DM.10G019470, Soltu.DM.09G004690, Soltu.DM.10G019460, Soltu.DM.12G006540, Soltu.DM.09G008360, Soltu.DM.09G000280,
Soltu.DM.09G000290, Soltu.DM.10G019510, Soltu.DM.09G000260, Soltu.DM.10G019520
